MapMan bin: RNA processing > RNA modification > RNA 5'-end processing > RNA cap hypermethylation
Species: Manihot esculenta
Database: MapMan bin assignment (MapMan store resource 540)
Identifier: 16.2.1.4
Parent bin: RNA processing > RNA modification > RNA 5'-end processing
Child terms with annotated genes: RNA processing > RNA modification > RNA 5'-end processing > RNA cap hypermethylation > trimethylguanosine synthase (TGS1) (1)

RNA processing > RNA modification > RNA 5'-end processing > RNA cap hypermethylation > trimethylguanosine synthase (TGS1) (1):
LOC110605850
